AGORA2 Bacteroides acidifaciens ERR2221211, a genome-scale metabolic model of Bacteroides acidifaciens ERR2221211: subsystems with one or two reactions

Aminobenzoate degradation
- 4-nitrophenyl phosphate(2-) + H2O -> H+ + phosphate + 4-Hydroxynitrobenzene, p-Nitrophenol in the cytosol. 4-Nitrophenyl phosphate phosphohydrolase (EC 3.1.3.1, 3.1.3.2, 3.1.3.41), encoded by ERR2221211.contigs.RAST.CDS.1238 or ERR2221211.contigs.RAST.CDS.1317 or ERR2221211.contigs.RAST.CDS.3390.

Glutathione metabolism
- L-cysteinylglycine + H2O -> L-cysteine + Glycine in the cytosol. Alanyl Aminopeptidase (Cys-Gly) (EC 3.4.11.1, 3.4.11.2, 3.4.11.23, 3.4.13.-, 3.4.13.18), encoded by (ERR2221211.contigs.RAST.CDS.163 or ERR2221211.contigs.RAST.CDS.3643) or (ERR2221211.contigs.RAST.CDS.589 or ERR2221211.contigs.RAST.CDS.4046).
- 2 Reduced glutathione + NADP+ <-> Oxidized glutathione + H+ + NADPH in the cytosol. glutathione disulfide reductase (EC 1.8.1.7), no gene assigned.

Beta-alanine metabolism
- L-aspartate + H+ -> beta-alanine + CO2 in the cytosol. Aspartate 1-Decarboxylase (EC 4.1.1.11, 4.1.1.15), encoded by ERR2221211.contigs.RAST.CDS.1909.

Butanoate metabolism
- ATP + Butyrate <-> ADP + Butanoyl phosphate in the cytosol. Butyrate kinase, reversible (EC 2.7.2.7), encoded by ERR2221211.contigs.RAST.CDS.375.

Benzoate degradation
- 2-Carboxy-2,5-dihydro-5-oxofuran-2-acetate + H+ -> 5-Oxo-4,5-dihydrofuran-2-acetate + CO2 in the cytosol. 4-carboxymuconolactone decarboxylase (EC 4.1.1.44), encoded by ERR2221211.contigs.RAST.CDS.3214.

Heme synthesis
- Coproporphyrinogen III + 2 H+ + O2 -> 2 CO2 + 2 H2O + Protoporphyrinogen IX in the cytosol. Coproporphyrinogen Oxidase (O2 Required) (EC 1.3.3.3), encoded by ERR2221211.contigs.RAST.CDS.1538.

Nucleotide sugar metabolism
- dTTP + D-Glucose 1-phosphate + H+ -> dTDP-glucose(2-) + Diphosphate in the cytosol. Glucose-1-Phosphate Thymidylyltransferase (EC 2.7.7.24), encoded by ERR2221211.contigs.RAST.CDS.2325.
- dTDP-glucose(2-) -> dTDP-4-dehydro-6-deoxy-alpha-D-glucose(2-) + H2O in the cytosol. DTDPglucose 4, 6-Dehydratase (EC 4.2.1.46), encoded by ERR2221211.contigs.RAST.CDS.2324.

tRNA Charging
- ATP + L-glutamate + tRNA (Glu) -> AMP + L-Glutamyl-tRNA(Glu) + Diphosphate in the cytosol. Glutamyl-tRNA synthetase (EC 6.1.1.17), encoded by ERR2221211.contigs.RAST.CDS.497.

Tetrahydrobiopterin metabolism
- GTP + H2O -> 7,8-dihydroneopterin 3-triphosphate(4-) + Formate + H+ in the cytosol. GTP Cyclohydrolase I (EC 3.5.4.16), encoded by ERR2221211.contigs.RAST.CDS.1216.

Miscellaneous
- CO2 + H2O <-> H+ + Bicarbonate in the cytosol. Carboxylic Acid Dissociation (EC 4.2.1.1), encoded by ERR2221211.contigs.RAST.CDS.2384.

Squalene and cholesterol synthesis
- Isopentenyl diphosphate <-> Dimethylallyl diphosphate in the cytosol. Isopentenyl-Diphosphate D-Isomerase (EC 5.3.3.2), encoded by ERR2221211.contigs.RAST.CDS.3977 or ERR2221211.contigs.RAST.CDS.1424.

Glyoxylate and dicarboxylate metabolism
- H+ + (S)-lactaldehyde + NADH <-> (S)-propane-1,2-diol + NAD+ in the cytosol. lacaldehyde reductase (S-propane-1,2-diol forming) (EC 1.1.1.77), encoded by ERR2221211.contigs.RAST.CDS.4277.
- 2-phosphonatoglycolate(3-) + H2O -> glycolate + phosphate in the cytosol. Phosphoglycolate Phosphatase (EC 3.1.3.18), encoded by ERR2221211.contigs.RAST.CDS.3985.

Unassigned
- H+ + Oxaloacetate -> CO2 + Pyruvate in the cytosol. Oxaloacetate Decarboxylase (EC 1.1.1.38, 1.1.1.40, 4.1.1.-, 4.1.1.3), encoded by ERR2221211.contigs.RAST.CDS.2398 or ERR2221211.contigs.RAST.CDS.2397 or ERR2221211.contigs.RAST.CDS.2396.

Oxidative phosphorylation
- H2O + Diphosphate -> H+ + 2 phosphate in the cytosol. Inorganic Diphosphatase (EC 3.6.1.1), no gene assigned.
- H2O + triphosphate(5-) -> H+ + phosphate + Diphosphate in the cytosol. Inorganic Triphosphatase (EC 3.6.1.25), no gene assigned.

Others
- NADP+ + Protein dithiol <-> H+ + NADPH + Protein disulfide in the cytosol. NADPH protein-disulfide oxidoreductase, encoded by ERR2221211.contigs.RAST.CDS.1295 or ERR2221211.contigs.RAST.CDS.516.

Sulfur metabolism
- ATP + GTP + H2O + sulfate -> 5-adenylyl sulfate(2-) + GDP + phosphate + Diphosphate in the cytosol. Sulfate adenyltransferase (EC 2.7.7.4), encoded by ERR2221211.contigs.RAST.CDS.1743 and ERR2221211.contigs.RAST.CDS.1744.
- H+ + NADPH + Oxidized thioredoxin <-> NADP+ + Reduced thioredoxin in the cytosol. Thioredoxin reductase (EC 1.8.1.9), encoded by ERR2221211.contigs.RAST.CDS.1881.

ROS detoxification
- 2 H+ + 2 superoxide -> Hydrogen peroxide + O2 in the cytosol. Superoxide Dismutase (EC 1.15.1.1), encoded by ERR2221211.contigs.RAST.CDS.2589.
- Hydrogen peroxide + Reduced thioredoxin -> 2 H2O + Oxidized thioredoxin in the cytosol. hydrogen peroxide reductase (thioredoxin) (EC 1.11.1.7), encoded by ERR2221211.contigs.RAST.CDS.2978 or ERR2221211.contigs.RAST.CDS.3912 or ERR2221211.contigs.RAST.CDS.580.